Organism: Marinicauda salina. Proteins placed by automatic annotation (unreviewed entries).

Sub-pathway: prephenate from chorismate
Step 1 of 1: chorismate mutase (EC 5.4.99.5); prephenate dehydratase (EC 4.2.1.51). Genes: DDZ18_06155 (A0A2U2BTC7)
  chorismate = prephenate [RHEA:13897]
  prephenate + H(+) = 3-phenylpyruvate + CO2 + H2O [RHEA:21648]

Pathway: prephenate biosynthesis (metabolic intermediate biosynthesis) in Marinicauda salina.
